Organism: Zea mays

Inferred computationally, by protein orthology, from the curated rice pathway; names of forms and residue numbers follow that pathway's proteins.

Steps in order:

Step 1. Adenosylmethionine decarboxylase
Equation: AdoMet → CO2 + dc-AdoMet
Location: cytosol
Catalyst: adenosylmethionine decarboxylase, adenosylmethionine decarboxylase activity (EC 4.1.1.50)
Where:
  AdoMet = S-adenosyl-L-methionine zwitterion
  dc-AdoMet = S-adenosylmethioninaminium
  adenosylmethionine decarboxylase = any of LOC100283320, Homologues of adenosinemethionine decarboxylase (LOC_Os04g42090)
  Homologues of adenosinemethionine decarboxylase (LOC_Os04g42090) = any of LOC100282559, LOC542733
Next: step 2
Leads on, in another pathway, to: Spermidine synthase

Step 2. Spermine synthase
Equation: dc-AdoMet + SPM → 5'-methylthioadenosine + SPN
Location: cytosol
Catalyst: spermidine synthase, spermine synthase activity (EC 2.5.1.22)
Where:
  SPM = spermidine(3+)
  5'-methylthioadenosine = 5'-S-methyl-5'-thioadenosine
  SPN = spermine(4+)
  spermidine synthase = any of LOC732743, Homologues of spermidine synthase (LOC_OS07G22600.1)
  Homologues of spermidine synthase (LOC_OS07G22600.1) = any of LOC100272866, LOC100282908

Genes (6): LOC100272866, LOC100282559, LOC100282908, LOC100283320, LOC542733, LOC732743

Pathway: Spermine biosynthesis
Plant Reactome R-ZMA-1119317; GO: spermine biosynthetic process (GO:0006597)

Parent pathway: Amine and polyamine biosynthesis